Target: ADGRB2
Organism: Homo sapiens
Evidence: text mining, prediction, high-throughput screens or automatic expansion of pathway diagrams; not curated as such by hand
Identifier: O60241
Protein name: Adhesion G protein-coupled receptor B2

Text-mined or predicted regulation:
- E2F4 (Transcription factor E2F4) regulates transcription of ADGRB2 [PAZAR, DoRothEA confidence D; PMID 21247883]
- Transcription factors without a cited paper, each regulates transcription of ADGRB2: BCL6, KLF9, MBD2, PBX2, PRDM14, REST, ZNF263, ZNF92 [ReMap, DoRothEA confidence D]; CTCF, EGR1, ESR1, ETS1, FOS, FOXA1, GATA3, STAT1, TFAP2C [PAZAR, DoRothEA confidence D]; CTCFL [JASPAR, ReMap, DoRothEA confidence C]; FOXP1 [JASPAR, PAZAR, DoRothEA confidence C]; SNAI2 [HOCOMOCO, ReMap, DoRothEA confidence C]